Path2Models BMID000000141332: Riboflavin metabolism
Organism: Sulfurihydrogenibium sp. (strain YO3AOP1)
10 reactions and 12 genes.
The model assigns no subsystems; reactions are grouped by the KEGG pathway of their KEGG reaction, so a group may be only a fragment of its pathway. Arrows are two-way because the pipeline did not curate directions.

1. ATP:FMN adenylyltransferase (MNXR55426_i), EC 2.7.7.2
   H(+) + ATP + flavin mononucleotide ⇌ diphosphate(3-) + FAD  (intracellular)
   Genes: SYO3AOP1_0363 or MetaCyc_GI6I_384_MONOMER

2. GTP 7,8-8,9-dihydrolase (diphosphate-forming) (MNXR2835_i), EC 3.5.4.25
   3 H2O + GTP ⇌ 2 H(+) + diphosphate(3-) + formate + 2,5-diamino-4-hydroxy-6-(5-phosphonatoribosylamino)pyrimidine(3-)  (intracellular)
   Genes: SYO3AOP1_1761 or MetaCyc_GI6I_1813_MONOMER

3. 2,5-Diamino-6-hydroxy-4-(5-phosphoribosylamino)-pyrimidine 2-aminohydrolase (MNXR1583_i), EC 3.5.4.26
   H(+) + H2O + 2,5-diamino-4-hydroxy-6-(5-phosphonatoribosylamino)pyrimidine(3-) ⇌ NH4(+) + 5-amino-6-(5-phospho-D-ribosylamino)uracil  (intracellular)
   Genes: SYO3AOP1_0945 or MetaCyc_GI6I_988_MONOMER

4. 5-amino-6-(5-phosphoribitylamino)uracil:NADP+ 1'-oxidoreductase (MNXR745_i), EC 1.1.1.193
   H(+) + 5-amino-6-(5-phospho-D-ribosylamino)uracil + NADPH ⇌ 5-amino-6-(5-phospho-D-ribitylamino)uracil + NADP(+)  (intracellular)
   Genes: SYO3AOP1_0226 or SYO3AOP1_0945 or MetaCyc_GI6I_233_MONOMER

5. R07280 (MNXR4352_i), EC 3.1.3.-
   5-amino-6-(D-ribitylamino)uracil + phosphate ⇌ 5-amino-6-(5-phospho-D-ribitylamino)uracil + H2O  (intracellular)

6. D-ribulose 5-phosphate formate-lyase (L-3,4-dihydroxybutan-2-one 4-phosphate-forming) (MNXR55201_i), EC 4.1.99.12
   H(+) + 1-deoxy-L-glycero-tetrulose 4-phosphate + formate ⇌ D-ribulose 5-phosphate(2-)  (intracellular)
   Genes: SYO3AOP1_1761 or MetaCyc_GI6I_1813_MONOMER

7. ATP:riboflavin 5'-phosphotransferase (MNXR55877_i), EC 2.7.1.26
   H(+) + flavin mononucleotide + ADP ⇌ riboflavin + ATP  (intracellular)
   Genes: SYO3AOP1_0363 or MetaCyc_GI6I_384_MONOMER

8. 6,7-Dimethyl-8-(1-D-ribityl)lumazine:6,7-dimethyl-8-(1-D-ribityl)lumazine 2,3-butanediyltransferase (MNXR4584_i), EC 2.5.1.9
   H(+) + riboflavin + 5-amino-6-(D-ribitylamino)uracil ⇌ H(+) + 2 6,7-dimethyl-8-(1-D-ribityl)lumazine  (intracellular)
   Genes: SYO3AOP1_0177 or MetaCyc_GI6I_184_MONOMER or MetaCyc_GI6I_1333_MONOMER

9. 5-amino-6-(D-ribitylamino)uracil butanedionetransferase (MNXR55878_i), EC 2.5.1.78, 2.5.1.9
   H(+) + 6,7-dimethyl-8-(1-D-ribityl)lumazine + 2 H2O + phosphate ⇌ H(+) + 1-deoxy-L-glycero-tetrulose 4-phosphate + 5-amino-6-(D-ribitylamino)uracil  (intracellular)
   Genes: SYO3AOP1_1285 or MetaCyc_GI6I_1333_MONOMER

10. CTP:riboflavin 5'-phosphotransferase (MNXR57281_i), EC 2.7.1.161
   H(+) + CDP + flavin mononucleotide ⇌ riboflavin + CTP(3-)  (intracellular)
   Genes: SYO3AOP1_0363